Protein glycosylation in Plectosphaerella cucumerina

Class: Protein modification. Proteins placed by automatic annotation (unreviewed entries).

Member: UDP-N-acetylglucosamine--dolichyl-phosphate N-acetylglucosaminephosphotransferase (EC 2.7.8.15). Genes: B0T11DRAFT_313819 (A0A8K0X9P3)
  a di-trans,poly-cis-dolichyl phosphate + UDP-N-acetyl-alpha-D-glucosamine = an N-acetyl-alpha-D-glucosaminyl-diphospho-di-trans,poly-cis-dolichol + UMP [RHEA:13289]
Member: dolichyldiphosphatase (EC 3.6.1.43). Genes: B0T11DRAFT_339081 (A0A8K0TKU9)
  a di-trans,poly-cis-dolichyl diphosphate + H2O = a di-trans,poly-cis-dolichyl phosphate + phosphate + H(+) [RHEA:14385]
Member: dolichyl-phosphate-mannose--protein mannosyltransferase (EC 2.4.1.109). Genes: B0T11DRAFT_106556 (A0A8K0X1X2), B0T11DRAFT_341013 (A0A8K0X3H0)
  a di-trans,poly-cis-dolichyl beta-D-mannosyl phosphate + L-seryl-[protein] = 3-O-(alpha-D-mannosyl)-L-seryl-[protein] + a di-trans,poly-cis-dolichyl phosphate + H(+) [RHEA:17377]
  a di-trans,poly-cis-dolichyl beta-D-mannosyl phosphate + L-threonyl-[protein] = 3-O-(alpha-D-mannosyl)-L-threonyl-[protein] + a di-trans,poly-cis-dolichyl phosphate + H(+) [RHEA:53396]
Member: dolichyl-phosphate beta-D-mannosyltransferase (EC 2.4.1.83). Genes: B0T11DRAFT_247531 (A0A8K0T6Z3)
  a di-trans,poly-cis-dolichyl phosphate + GDP-alpha-D-mannose = a di-trans,poly-cis-dolichyl beta-D-mannosyl phosphate + GDP [RHEA:21184]
Member: dolichyl-diphosphooligosaccharide--protein glycotransferase (EC 2.4.99.18). Genes: B0T11DRAFT_285965 (A0A8K0X378)
  a di-trans,poly-cis-dolichyl diphosphooligosaccharide + L-asparaginyl-[protein] = N(4)-(oligosaccharide-(1->4)-N-acetyl-beta-D-glucosaminyl-(1->4)-N-acetyl-beta-D-glucosaminyl)-L-asparaginyl-[protein] + a di-trans,poly-cis-dolichyl diphosphate + H(+) [RHEA:22980]
Member: GDP-Man:Man2GlcNAc2-PP-dolichol alpha-1,6-mannosyltransferase (EC 2.4.1.257); GDP-Man:Man1GlcNAc2-PP-dolichol alpha-1,3-mannosyltransferase (EC 2.4.1.132). Genes: B0T11DRAFT_253295 (A0A8K0TIS0)
  an alpha-D-Man-(1->3)-beta-D-Man-(1->4)-beta-D-GlcNAc-(1->4)-alpha-D-GlcNAc-diphospho-di-trans,poly-cis-dolichol + GDP-alpha-D-mannose = an alpha-D-Man-(1->3)-[alpha-D-Man-(1->6)]-beta-D-Man-(1->4)-beta-D-GlcNAc-(1->4)-alpha-D-GlcNAc-diphospho-di-trans,poly-cis-dolichol + GDP + H(+) [RHEA:29519]
  a beta-D-Man-(1->4)-beta-D-GlcNAc-(1->4)-alpha-D-GlcNAc-diphospho-di-trans,poly-cis-dolichol + GDP-alpha-D-mannose = an alpha-D-Man-(1->3)-beta-D-Man-(1->4)-beta-D-GlcNAc-(1->4)-alpha-D-GlcNAc-diphospho-di-trans,poly-cis-dolichol + GDP + H(+) [RHEA:29515]
Member: GDP-Man:Man3GlcNAc2-PP-dolichol alpha-1,2-mannosyltransferase (EC 2.4.1.131). Genes: B0T11DRAFT_291749 (A0A8K0WY29)
  an alpha-D-Man-(1->3)-[alpha-D-Man-(1->6)]-beta-D-Man-(1->4)-beta-D-GlcNAc-(1->4)-alpha-D-GlcNAc-diphospho-di-trans,poly-cis-dolichol + 2 GDP-alpha-D-mannose = an alpha-D-Man-(1->2)-alpha-D-Man-(1->2)-alpha-D-Man-(1->3)-[alpha-D-Man-(1->6)]-beta-D-Man-(1->4)-beta-D-GlcNAc-(1->4)-alpha-D-GlcNAc-diphospho-di-trans,poly-cis-dolichol + 2 GDP + 2 H(+) [RHEA:29523]
Member: dolichyl-P-Man:Man5GlcNAc2-PP-dolichol alpha-1,3-mannosyltransferase (EC 2.4.1.258). Genes: B0T11DRAFT_305329 (A0A8K0TPC4)
  an alpha-D-Man-(1->2)-alpha-D-Man-(1->2)-alpha-D-Man-(1->3)-[alpha-D-Man-(1->6)]-beta-D-Man-(1->4)-beta-D-GlcNAc-(1->4)-alpha-D-GlcNAc-diphospho-di-trans,poly-cis-dolichol + a di-trans,poly-cis-dolichyl beta-D-mannosyl phosphate = an alpha-D-Man-(1->2)-alpha-D-Man-(1->2)-alpha-D-Man-(1->3)-[alpha-D-Man-(1->3)-alpha-D-Man-(1->6)]-beta-D-Man-(1->4)-beta-D-GlcNAc-(1->4)-alpha-D-GlcNAc-diphospho-di-trans,poly-cis-dolichol + a di-trans,poly-cis-dolichyl phosphate + H(+) [RHEA:29527]
Member: dolichyl-P-Man:Man7GlcNAc2-PP-dolichol alpha-1,6-mannosyltransferase (EC 2.4.1.260). Genes: B0T11DRAFT_272408 (A0A8K0TT85)
  an alpha-D-Man-(1->2)-alpha-D-Man-(1->2)-alpha-D-Man-(1->3)-[alpha-D-Man-(1->2)-alpha-D-Man-(1->3)-alpha-D-Man-(1->6)]-beta-D-Man-(1->4)-beta-D-GlcNAc-(1->4)-alpha-D-GlcNAc-diphospho-di-trans,poly-cis-dolichol + a di-trans,poly-cis-dolichyl beta-D-mannosyl phosphate = an alpha-D-Man-(1->2)-alpha-D-Man-(1->2)-alpha-D-Man-(1->3)-[alpha-D-Man-(1->2)-alpha-D-Man-(1->3)-[alpha-D-Man-(1->6)]-alpha-D-Man-(1->6)]-beta-D-Man-(1->4)-beta-D-GlcNAc-(1->4)-alpha-D-GlcNAc-diphospho-di-trans,poly-cis-dolichol + a di-trans,poly-cis-dolichyl phosphate + H(+) [RHEA:29535]
Member: dolichyl-P-Glc:Glc2Man9GlcNAc2-PP-dolichol alpha-1,2-glucosyltransferase (EC 2.4.1.256). Genes: B0T11DRAFT_71921 (A0A8K0X6T9)
  an alpha-D-Glc-(1->3)-alpha-D-Glc-(1->3)-alpha-D-Man-(1->2)-alpha-D-Man-(1->2)-alpha-D-Man-(1->3)-[alpha-D-Man-(1->2)-alpha-D-Man-(1->3)-[alpha-D-Man-(1->2)-alpha-D-Man-(1->6)]-alpha-D-Man-(1->6)]-beta-D-Man-(1->4)-beta-D-GlcNAc-(1->4)-alpha-D-GlcNAc-diphospho-di-trans,poly-cis-dolichol + a di-trans,poly-cis-dolichyl beta-D-glucosyl phosphate = a alpha-D-Glc-(1->2)-alpha-D-Glc-(1->3)-alpha-D-Glc-(1->3)-alpha-D-Man-(1->2)-alpha-D-Man-(1->2)-alpha-D-Man-(1->3)-[alpha-D-Man-(1->2)-alpha-D-Man-(1->3)-[alpha-D-Man-(1->2)-alpha-D-Man-(1->6)]-alpha-D-Man-(1->6)]-beta-D-Man-(1->4)-beta-D-GlcNAc-(1->4)-alpha-D-GlcNAc-diphospho-di-trans,poly-cis-dolichol + a di-trans,poly-cis-dolichyl phosphate + H(+) [RHEA:29543]
Member: dolichyl-P-Glc:Glc1Man9GlcNAc2-PP-dolichol alpha-1,3-glucosyltransferase (EC 2.4.1.265). Genes: B0T11DRAFT_245894 (A0A8K0T983)
  an alpha-D-Glc-(1->3)-alpha-D-Man-(1->2)-alpha-D-Man-(1->2)-alpha-D-Man-(1->3)-[alpha-D-Man-(1->2)-alpha-D-Man-(1->3)-[alpha-D-Man-(1->2)-alpha-D-Man-(1->6)]-alpha-D-Man-(1->6)]-beta-D-Man-(1->4)-beta-D-GlcNAc-(1->4)-alpha-D-GlcNAc-diphospho-di-trans,poly-cis-dolichol + a di-trans,poly-cis-dolichyl beta-D-glucosyl phosphate = an alpha-D-Glc-(1->3)-alpha-D-Glc-(1->3)-alpha-D-Man-(1->2)-alpha-D-Man-(1->2)-alpha-D-Man-(1->3)-[alpha-D-Man-(1->2)-alpha-D-Man-(1->3)-[alpha-D-Man-(1->2)-alpha-D-Man-(1->6)]-alpha-D-Man-(1->6)]-beta-D-Man-(1->4)-beta-D-GlcNAc-(1->4)-alpha-D-GlcNAc-diphospho-di-trans,poly-cis-dolichol + a di-trans,poly-cis-dolichyl phosphate + H(+) [RHEA:31307]
Member: ditrans,polycis-polyprenyl diphosphate synthase [(2E,6E)-farnesyl diphosphate specific] (EC 2.5.1.87). Genes: B0T11DRAFT_110874 (A0A8K0X1T4)
  n isopentenyl diphosphate + (2E,6E)-farnesyl diphosphate = a di-trans,poly-cis-polyprenyl diphosphate + n diphosphate [RHEA:53008]
Member: dolichyl-phosphate-mannose--protein mannosyltransferase (EC 2.4.1.109). Genes: B0T11DRAFT_47010 (A0A8K0TKD8)
  a di-trans,poly-cis-dolichyl beta-D-mannosyl phosphate + L-threonyl-[protein] = 3-O-(alpha-D-mannosyl)-L-threonyl-[protein] + a di-trans,poly-cis-dolichyl phosphate + H(+) [RHEA:53396]
  a di-trans,poly-cis-dolichyl beta-D-mannosyl phosphate + L-seryl-[protein] = 3-O-(alpha-D-mannosyl)-L-seryl-[protein] + a di-trans,poly-cis-dolichyl phosphate + H(+) [RHEA:17377]
Member: mannosyl-oligosaccharide 1,2-alpha-mannosidase (EC 3.2.1.113). Genes: B0T11DRAFT_243974 (A0A8K0TFZ9)
  N(4)-(alpha-D-Man-(1->2)-alpha-D-Man-(1->2)-alpha-D-Man-(1->3)-[alpha-D-Man-(1->2)-alpha-D-Man-(1->3)-[alpha-D-Man-(1->2)-alpha-D-Man-(1->6)]-alpha-D-Man-(1->6)]-beta-D-Man-(1->4)-beta-D-GlcNAc-(1->4)-beta-D-GlcNAc)-L-asparaginyl-[protein] (N-glucan mannose isomer 9A1,2,3B1,2,3) + 4 H2O = N(4)-(alpha-D-Man-(1->3)-[alpha-D-Man-(1->3)-[alpha-D-Man-(1->6)]-alpha-D-Man-(1->6)]-beta-D-Man-(1->4)-beta-D-GlcNAc-(1->4)-beta-D-GlcNAc)-L-asparaginyl-[protein] (N-glucan mannose isomer 5A1,2) + 4 beta-D-mannose [RHEA:56008]
  N(4)-(alpha-D-Man-(1->2)-alpha-D-Man-(1->2)-alpha-D-Man-(1->3)-[alpha-D-Man-(1->3)-[alpha-D-Man-(1->2)-alpha-D-Man-(1->6)]-alpha-D-Man-(1->6)]-beta-D-Man-(1->4)-beta-D-GlcNAc-(1->4)-beta-D-GlcNAc)-L-asparaginyl-[protein] (N-glucan mannose isomer 8A1,2,3B1,3) + 3 H2O = N(4)-(alpha-D-Man-(1->3)-[alpha-D-Man-(1->3)-[alpha-D-Man-(1->6)]-alpha-D-Man-(1->6)]-beta-D-Man-(1->4)-beta-D-GlcNAc-(1->4)-beta-D-GlcNAc)-L-asparaginyl-[protein] (N-glucan mannose isomer 5A1,2) + 3 beta-D-mannose [RHEA:56028]
Member: polyprenal reductase (EC 1.3.1.94). Genes: B0T11DRAFT_322875 (A0A8K0TR44)
  a di-trans,poly-cis-dolichal + NADP(+) = a di-trans,poly-cis-polyprenal + NADPH + H(+) [RHEA:80727]
Other members. Genes: B0T11DRAFT_259876 (A0A8K0T7R9), B0T11DRAFT_285655 (A0A8K0TCH8), B0T11DRAFT_241072 (A0A8K0TF90), B0T11DRAFT_310845 (A0A8K0TG35), B0T11DRAFT_310285 (A0A8K0TMZ0), B0T11DRAFT_65196 (A0A8K0TN46), B0T11DRAFT_305325 (A0A8K0TR76), B0T11DRAFT_335749 (A0A8K0TSG2), B0T11DRAFT_313875 (A0A8K0TSV5), B0T11DRAFT_283243 (A0A8K0X152), B0T11DRAFT_229974 (A0A8K0X1P3), B0T11DRAFT_280155 (A0A8K0X2Y3), B0T11DRAFT_324039 (A0A8K0X8N1), B0T11DRAFT_323564 (A0A8K0X9E9), B0T11DRAFT_272598 (A0A8K0XAJ8)
